L-proline biosynthesis in Eutrema halophilum

Class: Amino-acid biosynthesis. Proteins placed by automatic annotation (unreviewed entries).

Sub-pathway: L-glutamate 5-semialdehyde from L-glutamate
Step 2 of 2: glutamate-5-semialdehyde dehydrogenase (EC 1.2.1.41); glutamate 5-kinase (EC 2.7.2.11). Genes: E4MXT6
  L-glutamate 5-semialdehyde + phosphate + NADP(+) = L-glutamyl 5-phosphate + NADPH + H(+) [RHEA:19541]
  L-glutamate + ATP = L-glutamyl 5-phosphate + ADP [RHEA:14877]

Sub-pathway: L-glutamate 5-semialdehyde from L-ornithine
Step 1 of 1: ornithine aminotransferase (EC 2.6.1.13). Genes: E4MYA6
  a 2-oxocarboxylate + L-ornithine = L-glutamate 5-semialdehyde + an L-alpha-amino acid [RHEA:13877]

Sub-pathway: L-proline from L-glutamate 5-semialdehyde
Step 1 of 1: pyrroline-5-carboxylate reductase (EC 1.5.1.2). Genes: E4MY24
  L-proline + NAD(+) = (S)-1-pyrroline-5-carboxylate + NADH + 2 H(+) [RHEA:14105]
  L-proline + NADP(+) = (S)-1-pyrroline-5-carboxylate + NADPH + 2 H(+) [RHEA:14109]
